Bacterial chemotaxis - Neobacillus thermocopriae
KEGG pathway ntm02030
Organism: Neobacillus thermocopriae (Prokaryotes > Bacteria > Bacilli > Neobacillus)
The steps and any description are KEGG's general ones. This genome's genes are matched to them by orthology.
Class: Cellular Processes > Cell motility

## Interactions and regulation (reference wiring, genes placed by orthology)
  BTDUT50_07465 [cheA] activates BTDUT50_07415 [cheY]/BTDUT50_08525 [cheY], BTDUT50_07460 [cheB] and BTDUT50_06405 [cheV] by phosphorylation.
  BTDUT50_07460 [cheB] activates and inhibits BTDUT50_02435 [mcp] group (BTDUT50_02435 [mcp], BTDUT50_02785 [mcp], BTDUT50_05975 [mcp], BTDUT50_06175 [mcp], BTDUT50_06350 [mcp], BTDUT50_11705 [mcp], BTDUT50_00055 [mcp], BTDUT50_14100 [mcp], BTDUT50_14415 [mcp]) by demethylation.
  BTDUT50_02435 [mcp] group activates the complex of BTDUT50_07470 [cheW]/BTDUT50_11140 [cheW] + BTDUT50_07465 [cheA].
  BTDUT50_07415 [cheY]/BTDUT50_08525 [cheY] acts indirectly on the complex of BTDUT50_07410 [fliN] + BTDUT50_07405 [fliM] + BTDUT50_07350 [fliG].
  BTDUT50_07415 [cheY]/BTDUT50_08525 [cheY] dissociates from BTDUT50_07475 [cheC].
  BTDUT50_07475 [cheC] binds BTDUT50_07480 [cheD].
  BTDUT50_07480 [cheD] activates BTDUT50_02435 [mcp] group.
  The complex of BTDUT50_07410 [fliN] + BTDUT50_07405 [fliM] + BTDUT50_07350 [fliG] acts indirectly on the complex of BTDUT50_12050 [motA] + BTDUT50_12055 [motB].
  BTDUT50_10430 [cheR] activates and inhibits BTDUT50_02435 [mcp] group by methylation.
  BTDUT50_09300 [cheX] inhibits BTDUT50_07415 [cheY]/BTDUT50_08525 [cheY] by dephosphorylation.
  BTDUT50_07410 [fliN] inhibits BTDUT50_07415 [cheY]/BTDUT50_08525 [cheY] by dephosphorylation.
  D-Ribose activates BTDUT50_02665 [rbsB]/BTDUT50_05735 [rbsB].

## Genes
  BTDUT50_02435: methyl-accepting chemotaxis protein [K03406]
  BTDUT50_02785: methyl-accepting chemotaxis protein [K03406]
  BTDUT50_05975: methyl-accepting chemotaxis protein [K03406]
  BTDUT50_06175: chemotaxis protein [K03406]
  BTDUT50_06350: chemotaxis protein [K03406]
  BTDUT50_11705: methyl-accepting chemotaxis protein [K03406]
  BTDUT50_00055: chemotaxis protein [K03406]
  BTDUT50_14100: methyl-accepting chemotaxis protein [K03406]
  BTDUT50_14415: methyl-accepting chemotaxis protein [K03406]
  BTDUT50_02665: ribose ABC transporter substrate-binding protein RbsB [K10439]
  BTDUT50_05735: sugar ABC transporter substrate-binding protein [K10439]
  BTDUT50_07465: chemotaxis protein CheA [K03407; EC 2.7.13.3]
  BTDUT50_07470: chemotaxis protein CheW [K03408]
  BTDUT50_11140: chemotaxis protein CheW [K03408]
  BTDUT50_07415: response regulator [K03413]
  BTDUT50_08525: response regulator [K03413]
  BTDUT50_07475: chemotaxis protein CheC [K03410]
  BTDUT50_09300: chemotaxis protein CheX [K03409]
  BTDUT50_07460: chemotaxis response regulator protein-glutamate methylesterase [K03412; EC 3.1.1.61, 3.5.1.44]
  BTDUT50_06405: chemotaxis protein CheV [K03415]
  BTDUT50_07480: chemotaxis protein CheD [K03411; EC 3.5.1.44]
  BTDUT50_10430: protein-glutamate O-methyltransferase CheR [K00575; EC 2.1.1.80]
  BTDUT50_07350: flagellar motor switch protein FliG [K02410]
  BTDUT50_07405: flagellar motor switch protein FliM [K02416]
  BTDUT50_07410: flagellar motor switch phosphatase FliY [K02417]
  BTDUT50_12050: flagellar motor protein MotA [K02556]
  BTDUT50_12055: flagellar motor protein MotB [K02557]
